L-threonine biosynthesis in Sporisorium scitamineum

Class: Amino-acid biosynthesis. Proteins placed by automatic annotation (unreviewed entries).

Sub-pathway: L-threonine from L-aspartate
Step 4 of 5: homoserine kinase (EC 2.7.1.39). Genes: SSCI77970.1 (A0A0F7S3R4)
  L-homoserine + ATP = O-phospho-L-homoserine + ADP + H(+) [RHEA:13985]

Not placed at a step:
Other members. Genes: SSCI41500.1 (A0A0F7SAL2)
